L-valine biosynthesis in Ulvibacter antarcticus

Class: Amino-acid biosynthesis. Proteins placed by automatic annotation (unreviewed entries).

Sub-pathway: L-valine from pyruvate
Step 1 of 4: acetolactate synthase (EC 2.2.1.6). Genes: BXY75_3432 (A0A3L9YAI0), BXY75_3431 (A0A3L9YB62), BXY75_3124 (A0A3L9YCT2), BXY75_3125 (A0A3L9YH75)
  2 pyruvate + H(+) = (2S)-2-acetolactate + CO2 [RHEA:25249]
Step 2 of 4: ketol-acid reductoisomerase (NADP(+)) (EC 1.1.1.86); ketol-acid reductoisomerase [NAD(P)(+)] (EC 1.1.1.383). Genes: ilvC (BXY75_3433, A0A3L9Y6H9), ilvC (BXY75_3123, A0A3L9Y955)
  (2R)-2,3-dihydroxy-3-methylbutanoate + NADP(+) = (2S)-2-acetolactate + NADPH + H(+) [RHEA:22068]
  (2R,3R)-2,3-dihydroxy-3-methylpentanoate + NADP(+) = (S)-2-ethyl-2-hydroxy-3-oxobutanoate + NADPH + H(+) [RHEA:13493]
Step 3 of 4: dihydroxy-acid dehydratase (EC 4.2.1.9). Genes: ilvD (BXY75_3430, A0A3L9YEA9)
  (2R)-2,3-dihydroxy-3-methylbutanoate = 3-methyl-2-oxobutanoate + H2O [RHEA:24809]
  (2R,3R)-2,3-dihydroxy-3-methylpentanoate = (S)-3-methyl-2-oxopentanoate + H2O [RHEA:27694]
Step 3 of 4: dihydroxy-acid dehydratase (EC 4.2.1.9). Genes: ilvD (BXY75_3126, A0A3L9YDW4)
  (2R,3R)-2,3-dihydroxy-3-methylpentanoate = (S)-3-methyl-2-oxopentanoate + H2O [RHEA:27694]
  (2R)-2,3-dihydroxy-3-methylbutanoate = 3-methyl-2-oxobutanoate + H2O [RHEA:24809]
Step 4 of 4: branched-chain-amino-acid transaminase (EC 2.6.1.42). Genes: ilvE (BXY75_3429, A0A3L9Y9V9)
  L-isoleucine + 2-oxoglutarate = (S)-3-methyl-2-oxopentanoate + L-glutamate [RHEA:24801]
  L-leucine + 2-oxoglutarate = 4-methyl-2-oxopentanoate + L-glutamate [RHEA:18321]
  L-valine + 2-oxoglutarate = 3-methyl-2-oxobutanoate + L-glutamate [RHEA:24813]
Step 4 of 4: branched-chain-amino-acid transaminase (EC 2.6.1.42). Genes: BXY75_2708 (A0A3L9YB17)
  L-valine + 2-oxoglutarate = 3-methyl-2-oxobutanoate + L-glutamate [RHEA:24813]
  L-isoleucine + 2-oxoglutarate = (S)-3-methyl-2-oxopentanoate + L-glutamate [RHEA:24801]
  L-leucine + 2-oxoglutarate = 4-methyl-2-oxopentanoate + L-glutamate [RHEA:18321]
